Lipid metabolism > fatty acid metabolism > acetyl-CoA generation
Chenopodium quinoa, MapMan bin assignment (MapMan store resource 546)

Identifier: 5.1.2
Parent bin: Lipid metabolism > fatty acid metabolism
Child terms with annotated genes: Lipid metabolism > fatty acid metabolism > acetyl-CoA generation > plastidial pyruvate kinase (7); Lipid metabolism > fatty acid metabolism > acetyl-CoA generation > plastidial pyruvate dehydrogenase complex (13); Lipid metabolism > fatty acid metabolism > acetyl-CoA generation > plastidial acetyl-CoA synthetase (2); Lipid metabolism > fatty acid metabolism > acetyl-CoA generation > malonyl-CoA decarboxylase (2)

Lipid metabolism > fatty acid metabolism > acetyl-CoA generation > plastidial pyruvate kinase (7):
- aur62007261-ra
- aur62011956-ra
- aur62018737-ra
- aur62021072-ra
- aur62031459-ra
- aur62032269-ra
- aur62041212-ra

Lipid metabolism > fatty acid metabolism > acetyl-CoA generation > plastidial pyruvate dehydrogenase complex (13):
aur62002731-ra, aur62030181-ra, aur62016854-ra, aur62041497-ra, aur62023575-ra, aur62038348-ra, aur62022407-ra, aur62002730-ra, aur62041407-ra, aur62004658-ra, aur62016133-ra, aur62002885-ra, aur62042164-ra

Lipid metabolism > fatty acid metabolism > acetyl-CoA generation > plastidial acetyl-CoA synthetase (2):
aur62032527-ra, aur62017459-ra

Lipid metabolism > fatty acid metabolism > acetyl-CoA generation > malonyl-CoA decarboxylase (2):
aur62012752-ra, aur62021906-ra
